Pantoea.stewartii_model (LanCong07/maize): Pentose phosphate pathway
Organism: Pantoea stewartii
5 reactions.
The model file names no subsystems; reactions are grouped by the subsystem or pathway that their identifiers have in BiGG, VMH, KEGG or MetaCyc, so a group may be only a fragment of its pathway.

1. Ribose-5-phosphate isomerase, EC 5.3.1.6
   Alpha-D-Ribose 5-phosphate <-> D-Ribulose 5-phosphate  (cytosol)

2. Ribulose 5-phosphate 3-epimerase, EC 5.1.3.1
   D-Ribulose 5-phosphate <-> D-Xylulose 5-phosphate  (cytosol)

3. Transketolase, EC 2.2.1.1
   Alpha-D-Ribose 5-phosphate + D-Xylulose 5-phosphate <-> Glyceraldehyde 3-phosphate + Sedoheptulose 7-phosphate  (cytosol)

4. Transaldolase, EC 2.2.1.2
   Glyceraldehyde 3-phosphate + Sedoheptulose 7-phosphate <-> D-Erythrose 4-phosphate + D-Fructose 6-phosphate  (cytosol)

5. Transketolase, EC 2.2.1.1
   D-Erythrose 4-phosphate + D-Xylulose 5-phosphate <-> D-Fructose 6-phosphate + Glyceraldehyde 3-phosphate  (cytosol)